L-methionine biosynthesis via de novo pathway in Evtepia gabavorous

Class: Amino-acid biosynthesis. Proteins placed by automatic annotation (unreviewed entries).

Sub-pathway: L-homoserine from L-aspartate
Step 1 of 3: aspartate kinase (EC 2.7.2.4). Genes: DV520_00615 (A0A3E2B6T0)
  L-aspartate + ATP = 4-phospho-L-aspartate + ADP [RHEA:23776]
Step 3 of 3: homoserine dehydrogenase (EC 1.1.1.3). Genes: DV520_00610 (A0A3E2B6Q0)
  L-homoserine + NADP(+) = L-aspartate 4-semialdehyde + NADPH + H(+) [RHEA:15761]

Sub-pathway: L-methionine from L-homocysteine (MetH route)
Step 1 of 1: methionine synthase (EC 2.1.1.13). Genes: DV520_11630 (A0A3E2B0W9)
  (6S)-5-methyl-5,6,7,8-tetrahydrofolate + L-homocysteine = (6S)-5,6,7,8-tetrahydrofolate + L-methionine [RHEA:11172]

Sub-pathway: O-acetyl-L-homoserine from L-homoserine
Step 1 of 1: homoserine O-acetyltransferase (EC 2.3.1.31). Genes: metAA (DV520_08580, A0A3E2B2S0)
  L-homoserine + acetyl-CoA = O-acetyl-L-homoserine + CoA [RHEA:13701]
